Folate Metabolism in Nocardia speluncae NBRC 108251
Subsystem of EMBL GEMs Nocardia speluncae NBRC 108251, a genome-scale metabolic model of Nocardia speluncae NBRC 108251. It holds 14 reactions and 15 genes.
The model file names no subsystems; reactions are grouped by the subsystem or pathway that their identifiers have in BiGG, VMH, KEGG or MetaCyc, so a group may be only a fragment of its pathway.

1. Folate reductase, EC 1.5.1.3
   NADPH + Folate => 7,8-Dihydrofolate + NADP+  (cytosol)
   Genes: WP_068050335.1

2. Glycolaldehyde dehydrogenase, EC 1.2.1.21
   Glycolaldehyde + H2O + NAD+ => Glycolate + 2 H+ + NADH  (cytosol)
   Genes: WP_068046881.1 or WP_068049053.1 or WP_084471229.1

3. 2-amino-4-hydroxy-6-hydroxymethyldihydropteridine diphosphokinase
   ATP + 2 Amino 4 hydroxy 6 hydroxymethyl 7 8 dihydropteridine => AMP + H+ + 2 Amino 4 hydroxy 6 hydroxymethyl 7 8 dihydropteridine diphosphate  (cytosol)
   Genes: WP_068045782.1

4. Dihydropteroate synthase, EC 2.5.1.15
   4-Aminobenzoate + 2 Amino 4 hydroxy 6 hydroxymethyl 7 8 dihydropteridine diphosphate => Dihydropteroate + Diphosphate  (cytosol)
   Genes: WP_068043317.1 or WP_068045938.1

5. Aminomethyltransferase, EC 2.1.2.10
   5-Formyltetrahydrofolate + H+ => H2O + 5,10-Methenyltetrahydrofolate  (cytosol)
   Genes: WP_068039018.1 or WP_068042997.1

6. Methenyltetrahydrofolate cyclohydrolase, EC 3.5.4.9
   H2O + 5,10-Methenyltetrahydrofolate <=> 10-Formyltetrahydrofolate + H+  (cytosol)
   Genes: WP_068037772.1 or WP_068038037.1

7. Formyltetrahydrofolate deformylase, EC 3.5.1.10
   10-Formyltetrahydrofolate + H2O => Formate + H+ + 5,6,7,8-Tetrahydrofolate  (cytosol)
   Genes: WP_068044355.1

8. Formate-tetrahydrofolate ligase, EC 6.3.4.3
   ATP + Formate + 5,6,7,8-Tetrahydrofolate => 10-Formyltetrahydrofolate + ADP + Phosphate  (cytosol)
   Genes: WP_068037772.1

9. Glycine Cleavage System, EC 2.1.2.10
   Glycine + NAD+ + 5,6,7,8-Tetrahydrofolate => CO2 + 5,10-Methylenetetrahydrofolate + NADH + Ammonium  (cytosol)
   Genes: WP_068036153.1

10. Methylenetetrahydrofolate dehydrogenase (NADP), EC 1.5.1.5
   5,10-Methylenetetrahydrofolate + NADP+ <=> 5,10-Methenyltetrahydrofolate + NADPH  (cytosol)
   Genes: WP_068037772.1

11. Tetrahydrofolate aminomethyltransferase, EC 2.1.2.10
   H2O + 5,10-Methenyltetrahydrofolate => 5-Formyltetrahydrofolate + H+  (cytosol)

12. 5 formethyltetrahydrofolate cyclo ligase, EC 6.3.3.2
   5-Formyltetrahydrofolate + ATP => ADP + 5,10-Methenyltetrahydrofolate + Phosphate  (cytosol)
   Genes: WP_068042997.1

13. Methylenetetrahydrofolate dehydrogenase  NAD, EC 1.5.1.15
   5,10-Methylenetetrahydrofolate + NAD+ => 5,10-Methenyltetrahydrofolate + NADH  (cytosol)
   Genes: WP_068037772.1 or WP_068039735.1

14. 5 10 methylenetetrahydrofolatereductase  NADPH, EC 1.5.1.20
   2 H+ + 5,10-Methylenetetrahydrofolate + NADPH => 5-Methyltetrahydrofolate + NADP+  (cytosol)
   Genes: WP_084470843.1